Organism: Salipaludibacillus keqinensis. Proteins placed by automatic annotation (unreviewed entries).

Sub-pathway: 5-aminolevulinate from L-glutamyl-tRNA(Glu)
Step 1 of 2: glutamyl-tRNA reductase (EC 1.2.1.70). Genes: hemA (CR194_10925, A0A323TM08)
  (S)-4-amino-5-oxopentanoate + tRNA(Glu) + NADP(+) = L-glutamyl-tRNA(Glu) + NADPH + H(+) [RHEA:12344]
Step 2 of 2: glutamate-1-semialdehyde 2,1-aminomutase (EC 5.4.3.8). Genes: hemL (CR194_10900, A0A323TFD6), hemL (CR194_16490, A0A323TSL8)
  (S)-4-amino-5-oxopentanoate = 5-aminolevulinate [RHEA:14265]

Sub-pathway: coproporphyrinogen-III from 5-aminolevulinate
Step 1 of 4: porphobilinogen synthase (EC 4.2.1.24). Genes: CR194_10905 (A0A323TFP2)
  2 5-aminolevulinate = porphobilinogen + 2 H2O + H(+) [RHEA:24064]
Step 3 of 4: uroporphyrinogen-III synthase (EC 4.2.1.75). Genes: CR194_10910 (A0A323TGR1)
  hydroxymethylbilane = uroporphyrinogen III + H2O [RHEA:18965]
Step 4 of 4: uroporphyrinogen decarboxylase (EC 4.1.1.37). Genes: hemE (CR194_00855, A0A323TN19)
  uroporphyrinogen III + 4 H(+) = coproporphyrinogen III + 4 CO2 [RHEA:19865]

Pathway: protoporphyrin-IX biosynthesis (porphyrin-containing compound metabolism) in Salipaludibacillus keqinensis.
